Oxygen-dependent proline hydroxylation of Hypoxia-inducible Factor Alpha

Organism: Mus musculus
Source: Reactome R-MMU-1234176; GO: cellular response to hypoxia (GO:0071456)

Inferred computationally, by protein orthology, from the curated human pathway; names of forms and residue numbers follow that pathway's proteins.

PMID: 11292861, 12912907, 18184961, 17434750, 12788921, 21335549, 19208626, 12615973, 11598268, 15474027, 12538644, 15247232, 12351678, 11292862

Parent pathway: Cellular response to hypoxia

Steps in order:

Reaction 1: Nuclear PHD1,3 hydroxylates proline residues on HIF1A
HIF1A + 2 2OG + 2 O2 → 2xHP-HIF1A + 2 CO2 + 2 SUCCA
Location: nucleoplasm
Catalysed by: PHD1,3, peptidyl-proline 4-dioxygenase activity
Where:
  2OG = 2-oxoglutarate(2-)
  2xHP-HIF1A: with monohydroxylated proline at 402, monohydroxylated proline at 564
  SUCCA = succinate(2-)
  PHD1,3 = any of EGLN3:AscH-:Fe2+, EGLN2:AscH-:Fe2+
  EGLN3:AscH-:Fe2+ = complex of Fe2+, EGLN3, AscH-
  AscH- = L-ascorbate
  EGLN2:AscH-:Fe2+ = complex of Fe2+, AscH-, EGLN2
PMID: 12615973, 15474027, 11598268, 11292861, 12912907, 17434750, 12788921, 15247232, 21335549, 12351678, 11292862
Followed by: step 3

Reaction 2: Nuclear PHD1,3 hydroxylates proline residues on HIF3A
Hif3a + 2OG + O2 → HP-HIF3A + CO2 + SUCCA
Location: nucleoplasm
Catalysed by: PHD1,3, peptidyl-proline 4-dioxygenase activity
Where:
  HP-HIF3A: with monohydroxylated proline at 492
PMID: 12615973, 12538644, 12788921
Followed by: step 3

Reaction 3: Nuclear VHL:EloB,C:CUL2:RBX1 binds hydroxyprolyl-HIF-alpha
hydroxyPro-HIF-alpha + VHL:EloB,C:CUL2:RBX1 → hydroxyPro-HIF-alpha:VHL:EloB,C:CUL2:RBX1
Location: nucleoplasm
Where:
  hydroxyPro-HIF-alpha = any of 2xHP-EPAS1, 2xHP-HIF1A, HP-HIF3A
  2xHP-EPAS1: with monohydroxylated proline at 405, monohydroxylated proline at 531
  VHL:EloB,C:CUL2:RBX1 = complex of VBC Complex, CUL2, Rbx1(2-108)
  VBC Complex = complex of Eloc, Elob, VHL
  hydroxyPro-HIF-alpha:VHL:EloB,C:CUL2:RBX1 = complex of hydroxyPro-HIF-alpha, VHL:EloB,C:CUL2:RBX1
PMID: 11454738, 9122164, 10878807, 10944113, 12821933, 11024059, 11292861, 12101228, 10823831, 11358837, 11504942, 11292862
Followed by: step 4

Reaction 4: Nuclear VBC complex ubiquitinylates HIF-alpha
hydroxyPro-HIF-alpha:VHL:EloB,C:CUL2:RBX1 + UBE2D1,2,3:Ubiquitin → UBE2D1,2,3 + ub-HIF-alpha:VHL:EloB,C:CUL2:RBX1
Location: nucleoplasm
Catalysed by: hydroxyPro-HIF-alpha:VHL:EloB,C:CUL2:RBX1, ubiquitin-protein transferase activity (active unit: VHL) (EC 6.3.2.19)
Where:
  UBE2D1,2,3:Ubiquitin = complex of UBE2D1,2,3, Ubiquitin
  UBE2D1,2,3 = any of Ube2d1, UBE2D2 (Ube2d2a), UBE2D3
  Ubiquitin = any of Ubiquitin (Uba52), Ubiquitin (Ubb 1), Ubiquitin (Pps27a) (Rps27a), Rps27a(77-152), Ubiquitin (Ubc 1), Ubiquitin (Ubc 2), Ubiquitin (Ubc 3), Ubiquitin related 1 (Ubc r1), Ubiquitin (Ubc 4), Ubiquitin (Ubc 5), Ubiquitin (Ubc 6), Ubiquitin (Ubc 7), Ubiquitin (Ubc 8)
  ub-HIF-alpha:VHL:EloB,C:CUL2:RBX1 = complex of ub-hydroxyPro-HIF-alpha, VHL:EloB,C:CUL2:RBX1
  ub-hydroxyPro-HIF-alpha = complex of Ubiquitin, hydroxyPro-HIF-alpha
PMID: 10973499, 10878807, 11454738, 10535940, 12538644, 12101228, 9891082
Followed by: step 5

Reaction 5: ub-hydroxyPro-HIF-alpha:VHL:EloB,C:CUL2:RBX1 translocates from the nucleus to the cytosol
ub-HIF-alpha:VHL:EloB,C:CUL2:RBX1 [nucleoplasm] → ub-hydroxyPro-HIF-alpha:VHL:EloB:EloC:CUL2:RBX1 [cytosol]
Where:
  ub-hydroxyPro-HIF-alpha:VHL:EloB:EloC:CUL2:RBX1 = complex of RBX1-CUL2-EloB,C-VHL, ub-hydroxyPro-HIF-alpha
  RBX1-CUL2-EloB,C-VHL = complex of CUL2, RBX1, VBC complex
  VBC complex = complex of Eloc, Elob, VHL
PMID: 12101228, 9891082, 16738327
Followed by: step 10

Reaction 6: Cytosolic PHD2,3 hydroxylates proline residues on HIF1A
2 O2 + 2 2OG + HIF1A → 2xHP-HIF1A + 2 SUCCA + 2 CO2
Location: cytosol
Catalysed by: PHD2,3:LIMD1,AJUBA,WTIP:VHL:EloB:EloC:CUL2:RBX1, peptidyl-proline 4-dioxygenase activity (active unit: PHD2,3)
Where:
  PHD2,3:LIMD1,AJUBA,WTIP:VHL:EloB:EloC:CUL2:RBX1 = complex of RBX1-CUL2-EloB,C-VHL, LIMD1,AJUBA,WTIP, PHD2,3
  LIMD1,AJUBA,WTIP = any of LIMD1, AJUBA, WTIP
  PHD2,3 = any of EGLN3:AscH-:Fe2+, EGLN1:AscH-:Fe2+
  EGLN1:AscH-:Fe2+ = complex of Fe2+, EGLN1, AscH-
PMID: 17182618, 15652751, 18337469, 11292861, 15987702, 12912907, 17434750, 12788921, 21335549, 12615973, 22286099, 15474027, 11598268, 15247232, 12351678, 11292862
Followed by: step 8

Reaction 7: Cytosolic PHD2,3 hydroxylates proline residues on HIF3A
Hif3a + O2 + 2OG → HP-HIF3A + SUCCA + CO2
Location: cytosol
Catalysed by: PHD2,3:LIMD1,AJUBA,WTIP:VHL:EloB:EloC:CUL2:RBX1, peptidyl-proline 4-dioxygenase activity (active unit: PHD2,3)
PMID: 12615973, 12538644, 18337469, 12788921
Followed by: step 8

Reaction 8: Cytosolic VHL:EloB,C:CUL2:RBX1 binds hydroxyprolyl-HIF-alpha
PHD2,3:LIMD1,AJUBA,WTIP:VHL:EloB:EloC:CUL2:RBX1 + hydroxyPro-HIF-alpha → hydroxyPro-HIF-alpha:VHL:EloB,C:CUL2:RBX1:LIMD1,AJUBA,WTIP:PHD2,3
Location: cytosol
Where:
  hydroxyPro-HIF-alpha:VHL:EloB,C:CUL2:RBX1:LIMD1,AJUBA,WTIP:PHD2,3 = complex of PHD2,3:LIMD1,AJUBA,WTIP:VHL:EloB:EloC:CUL2:RBX1, hydroxyPro-HIF-alpha
PMID: 10878807, 11454738, 22286099, 10944113, 11292861, 12821933, 10823831, 11358837, 11504942, 11292862
Followed by: step 9

Reaction 9: Cytosolic VBC complex ubiquitinylates hydroxyprolyl-HIF-alpha
hydroxyPro-HIF-alpha:VHL:EloB,C:CUL2:RBX1:LIMD1,AJUBA,WTIP:PHD2,3 + UBE2D1,2,3:Ubiquitin → ub-hydroxyPro-HIF-alpha:VHL:EloB:EloC:CUL2:RBX1:LIMD1,AJUBA,WTIF:PHD2,3 + UBE2D1,2,3
Location: cytosol
Catalysed by: hydroxyPro-HIF-alpha:VHL:EloB,C:CUL2:RBX1:LIMD1,AJUBA,WTIP:PHD2,3, ubiquitin-protein transferase activity (active unit: VHL) (EC 6.3.2.19)
Where:
  ub-hydroxyPro-HIF-alpha:VHL:EloB:EloC:CUL2:RBX1:LIMD1,AJUBA,WTIF:PHD2,3 = complex of PHD2,3:LIMD1,AJUBA,WTIP:VHL:EloB:EloC:CUL2:RBX1, ub-hydroxyPro-HIF-alpha
PMID: 10973499, 10878807, 11454738, 10535940, 22286099, 12538644, 12101228, 9891082
Followed by: step 10

Reaction 10: Proteasome proteolyzes ub-HIF-alpha
ub-hydroxyPro-HIF-alpha:VCB (with or without LIMD1) → ubiquitin + VBC complex (with or without LIMD1)
Location: cytosol
Catalysed by: 26S proteasome, endopeptidase activity
Where:
  ub-hydroxyPro-HIF-alpha:VCB (with or without LIMD1) = any of ub-hydroxyPro-HIF-alpha:VHL:EloB:EloC:CUL2:RBX1, ub-hydroxyPro-HIF-alpha:VHL:EloB:EloC:CUL2:RBX1:LIMD1,AJUBA,WTIF:PHD2,3
  ubiquitin = any of Ubiquitin (Uba52), Ubiquitin (Ubb 1), Ubiquitin (Pps27a) (Rps27a), Rps27a(77-152), Ubiquitin (Ubc 1), Ubiquitin (Ubc 2), Ubiquitin (Ubc 3), Ubiquitin related 1 (Ubc r1), Ubiquitin (Ubc 4), Ubiquitin (Ubc 5), Ubiquitin (Ubc 6), Ubiquitin (Ubc 7), Ubiquitin (Ubc 8)
  VBC complex (with or without LIMD1) = any of PHD2,3:LIMD1,AJUBA,WTIP:VHL:EloB:EloC:CUL2:RBX1, RBX1-CUL2-EloB,C-VHL
  26S proteasome = complex of 19S regulatory particle, 20S core particle
  19S regulatory particle = complex of 19S RP base, 19S RP lid
  19S RP base = complex of Adrm1, PSMC2:PSMC1:PSMD2, Psmd1, Psmc4:Psmc5, PSMC3:PSMC6
  PSMC2:PSMC1:PSMD2 = complex of Psmd2, PSMC2:PSMC1
  PSMC2:PSMC1 = complex of Psmc1, PSMC2
  Psmc4:Psmc5 = complex of Psmc4, Psmc5
  PSMC3:PSMC6 = complex of PSMC3, Psmc6
  19S RP lid = complex of PSMD8, 19S RP lid particle 2
  19S RP lid particle 2 = complex of 19S RP Lid Module 1, 19S RP lid particle 3
  19S RP Lid Module 1 = complex of PSMD7:PSMD12:PSMD13:PSMD14, Psmd11
  PSMD7:PSMD12:PSMD13:PSMD14 = complex of Psmd14, Psmd12, Psmd13, PSMD7
  19S RP lid particle 3 = complex of PSMD3, Ghost homologue of SEM1, Psmd6
  20S core particle = complex of 2 20S CP outer ring, 2 20S CP inner ring
  20S CP outer ring = complex of Psma3, Psma2, Psma1, Psma6, Psma4, Psma5, PSMA7
  20S CP inner ring = complex of PSMB1, Psmb4, PSMB5, Psmb7, PSMB6, Psmb2, Psmb3
PMID: 11454738, 11292861, 12101228, 11292862

Participating genes (52): Adrm1, Ajuba, Cul2, Egln1, Egln2, Egln3, Elob, Eloc, Epas1, Hif1a, Hif3a, Limd1, Psma1, Psma2, Psma3, Psma4, Psma5, Psma6, Psma7, Psmb1, Psmb2, Psmb3, Psmb4, Psmb5, Psmb6, Psmb7, Psmc1, Psmc2, Psmc3, Psmc4, Psmc5, Psmc6, Psmd1, Psmd11, Psmd12, Psmd13, Psmd14, Psmd2, Psmd3, Psmd6, Psmd7, Psmd8, Rbx1, Rps27a, Uba52, Ubb, Ubc, Ube2d1, Ube2d2a, Ube2d3, Vhl, Wtip